# ABC transporters - Ornithodoros turicata (relapsing fever tick)
KEGG pathway oti02010
Organism: Ornithodoros turicata (relapsing fever tick) (Eukaryotes > Animals > other Arthropods > Chelicerates)
Genes are placed on KEGG's reference pathway by orthology. The organism may not use every step.
Only part of this genome's gene assignments is listed here.
Class: Environmental Information Processing > Membrane transport

Genes:
- ABCB7 (135388563): ATP-binding cassette, subfamily B (MDR/TAP), member 7 [K05662]
- 135390946: ATP-binding cassette, subfamily C (CFTR/MRP), member 1 [K05665; EC 7.6.2.3]
- 135366705: ATP-binding cassette, subfamily C (CFTR/MRP), member 4 [K05673]
- ABCD (135396567): ATP-binding cassette sub-family D member 1-like [K05676; EC 7.6.2.4]
- Pmp70 (135390701): ATP-binding cassette sub-family D member 3-like [K05677; EC 7.6.2.4]
- E23 (135369976): uncharacterized protein LOC135369976 isoform X1 [K05681]
